Organism: Sus scrofa

Receptors in cell-cell communication lists:
1. AGER: listed by ConnectomeDB2025; inferred from the human pair; PMID 16948116
2. ANXA2 (Annexin A2): listed by ConnectomeDB2025; inferred from the human pair; PMID 15788416, 28669632
3. CCR5: listed by ConnectomeDB2025; inferred from the human pair; PMID 30713770
4. CXCR3: listed by ConnectomeDB2025; inferred from the human pair; PMID 30713770
5. EGFR: listed by ConnectomeDB2025; inferred from the human pair; PMID 30083275
6. EMB: listed by ConnectomeDB2025; inferred from the human pair; PMID 30041429
7. ERBB3: listed by ConnectomeDB2025; inferred from the human pair; PMID 30083275
8. ERBB4: listed by ConnectomeDB2025; inferred from the human pair; PMID 30083275
9. TLR4 (Toll-like receptor 4): listed by ConnectomeDB2025; inferred from the human pair; PMID 24643522

Ligand: S100A4